Bacterial secretion system - Photorhabdus luminescens
KEGG pathway plui03070
Organism: Photorhabdus luminescens (Prokaryotes > Bacteria > Enterobacteria > Photorhabdus)
Projected from a reference pathway through KEGG orthologs, so not all of it need apply to this organism.
Class: Environmental Information Processing > Membrane transport

Gram-negative bacteria secrete a wide range of proteins whose functions include biogenesis of organelles, such as pilli and flagella, nutrient acquisition, virulence, and efflux of drugs and other toxins. Six distinct secretion systems have been shown to mediate protein export through the inner and outer membranes of Gram-negative bacteria. These pathways are highly conserved throughout the Gram-negative bacterial species. In Gram-positive bacteria, secreted proteins are commonly translocated across the single membrane by the Sec pathway or the two-arginine (Tat) pathway.

Genes
CE143_13475: hypothetical protein [K12340]
CE143_19835: outer membrane channel protein TolC [K12340]
CE143_18865: EscF/YscF/HrpA family type III secretion system needle major subunit [K03221]
CE143_18800: type III secretion protein [K04056]
CE143_18805: type III secretion system needle length determinant [K04057]
CE143_18770: type III secretion protein, YscX family [K04059]
CE143_18850: EscC/YscC/HrcC family type III secretion system outer membrane ring protein [K03219]
CE143_18785: type III secretion protein [K04058]
CE143_18885: EscJ/YscJ/HrcJ family type III secretion inner membrane ring protein [K03222]
CE143_18815: EscR/YscR/HrcR family type III secretion system export apparatus protein [K03226]
CE143_18820: EscS/YscS/HrcS family type III secretion system export apparatus protein [K03227]
CE143_18825: EscT/YscT/HrcT family type III secretion system export apparatus protein [K03228]
CE143_18830: EscU/YscU/HrcU family type III secretion system export apparatus switch protein [K03229]
CE143_18760: EscV/YscV/HrcV family type III secretion system export apparatus protein [K03230]
CE143_18795: EscN/YscN/HrcN family type III secretion system ATPase [K03224; EC 7.4.2.8]
CE143_18810: type III secretion protein [K03225]
CE143_18895: type III secretion system protein [K03223]
CE143_05905: prepilin peptidase [K02464; EC 3.4.23.43, 2.1.1.-]
CE143_08805: prepilin peptidase [K02464; EC 3.4.23.43, 2.1.1.-]
CE143_05520: prepilin peptidase [K02464; EC 3.4.23.43, 2.1.1.-]
CE143_21400: prepilin peptidase [K02464; EC 3.4.23.43, 2.1.1.-]
secD (CE143_19455): protein translocase subunit SecD [K03072]
secF (CE143_19450): protein translocase subunit SecF [K03074]
CE143_02035: preprotein translocase subunit SecE [K03073]
CE143_22865: preprotein translocase subunit SecG [K03075]
CE143_23865: preprotein translocase subunit SecY [K03076]
CE143_19460: preprotein translocase subunit YajC [K03210]
CE143_25115: membrane protein insertase YidC [K03217]
CE143_18400: preprotein translocase subunit SecA [K03070; EC 7.4.2.8]
CE143_18405: SecA regulator SecM [K13301]
CE143_20890: signal recognition particle-docking protein FtsY [K03110]
CE143_24785: protein-export chaperone SecB [K03071]
CE143_06300: signal recognition particle protein [K03106; EC 3.6.5.4]
CE143_22395: twin-arginine translocase subunit TatA [K03116]
tatB (CE143_22390): twin-arginine translocase subunit TatB [K03117]
tatC (CE143_22385): twin-arginine translocase subunit TatC [K03118]
CE143_01470: hemolysin activation protein [K11017]
CE143_01465: hemolysin activation protein [K11016]
CE143_04160: Vrg family protein [K11904]
CE143_04490: type VI secretion protein [K11904]
CE143_07705: type VI secretion protein [K11904]
CE143_09770: type IV secretion protein Rhs [K11904]
CE143_10795: Vrg family protein [K11904]
CE143_11760: hypothetical protein [K11904]
CE143_12920: type IV secretion protein Rhs [K11904]
CE143_16830: type IV secretion protein Rhs [K11904]
CE143_17060: type IV secretion protein Rhs [K11904]
CE143_21960: type IV secretion protein Rhs [K11904]
CE143_22185: type IV secretion protein Rhs [K11904]
CE143_23310: Vrg family protein [K11904]
CE143_01630: type IV secretion protein Rhs [K11904]
CE143_01690: type IV secretion protein Rhs [K11904]
CE143_02185: type VI secretion protein [K11904]
CE143_08655: hypothetical protein [K11904]
CE143_16835: Hcp family T6SS protein CtsH1 [K11903]
CE143_21910: Hcp1 family type VI secretion system effector [K11903]
CE143_01770: Hcp1 family type VI secretion system effector [K11903]
CE143_11780: hypothetical protein [K11903]
CE143_21875: type VI secretion system-associated lipoprotein [K11906]
CE143_01735: type VI secretion lipoprotein [K11906]
CE143_11725: hypothetical protein [K11891]
CE143_12890: type VI secretion protein VasK [K11891]
CE143_16735: type VI secretion protein VasK [K11891]
CE143_22140: type VI secretion protein VasK [K11891]
CE143_01640: type VI secretion protein IcmF [K11891]
CE143_01700: type VI secretion protein IcmF [K11891]
CE143_11730: hypothetical protein [K11892]
CE143_16845: type VI secretion protein ImpK [K11892]
CE143_22020: hypothetical protein [K11892]
CE143_01725: hypothetical protein [K11892]
clpV (CE143_11720): ClpV1 family T6SS ATPase [K11907]
clpV (CE143_22010): ClpV1 family T6SS ATPase [K11907]
clpV (CE143_01720): ClpV1 family T6SS ATPase [K11907]

Compounds on the reference map, across all species
ATP
